UDP-alpha-D-glucuronate biosynthesis in Kineosphaera limosa NBRC 100340

Class: Nucleotide-sugar biosynthesis. Proteins placed by automatic annotation (unreviewed entries).

Sub-pathway: UDP-alpha-D-glucuronate from UDP-alpha-D-glucose
Step 1 of 1: UDP-glucose 6-dehydrogenase (EC 1.1.1.22). Genes: ugd (KILIM_032_00090, K6XBB9)
  UDP-alpha-D-glucose + 2 NAD(+) + H2O = UDP-alpha-D-glucuronate + 2 NADH + 3 H(+) [RHEA:23596]
